Organism: Pseudoalteromonas piscicida. Proteins placed by automatic annotation (unreviewed entries).

Member: UDP-glucose 4-epimerase (EC 5.1.3.2). Genes: galE (CEX98_01250, A0A2A5JVZ5)
  UDP-alpha-D-glucose = UDP-alpha-D-galactose [RHEA:22168]

Pathway: galactose metabolism (carbohydrate metabolism) in Pseudoalteromonas piscicida.
